# Oxidative phosphorylation - Lacticaseibacillus rhamnosus GG
KEGG pathway lrg00190
Organism: Lacticaseibacillus rhamnosus GG (Prokaryotes > Bacteria > Bacilli > Lacticaseibacillus)
Projected from a reference pathway through KEGG orthologs, so not all of it need apply to this organism.
Class: Metabolism > Energy metabolism

[Genes]
  LRHM_2219: NADH dehydrogenase [K03885; EC 1.6.5.9]
  LRHM_2445: NADH dehydrogenase [K03885; EC 1.6.5.9]
  LRHM_0015: cytochrome
  ubiquinol: oxidase subunit I [K00425, K00426; EC 7.1.1.7, 7.1.1.7]
  LRHM_2123: cytochrome
  LRHM_0016: cytochrome
  LRHM_2122: cytochrome
  LRHM_1129: F0F1-type ATP synthase subunit alpha [K02111; EC 7.1.2.2, 7.2.2.1]
  LRHM_1131: F0F1-type ATP synthase subunit beta [K02112; EC 7.1.2.2, 7.2.2.1]
  LRHM_1130: F0F1-type ATP synthase subunit gamma [K02115]
  LRHM_1128: F0F1-type ATP synthase subunit delta [K02113]
  LRHM_1132: F0F1-type ATP synthase subunit epsilon [K02114]
  LRHM_1125: F0F1-type ATP synthase subunit [K02108]
  LRHM_1127: F0F1-type ATP synthase subunit [K02109]
  LRHM_1126: F0F1-type ATP synthase subunit [K02110]

[Modules complete in this genome]
  F-type ATPase, prokaryotes and chloroplasts (M00157)
